mannitol biosynthesis

Organism: Boechera stricta
Source: BstrictaCyc enzyme list, placed on PMN pathways by enzyme name (computationally predicted pathway/genome database)

Identifier: PWY-3881
Pathway class: Alditol Biosynthesis
Evidence in the reference record: computational

Summary (from the reference record of this pathway):
Mannitol, a six carbon polyol, is the most widely distributed sugar alcohol in nature and has been reported in more than 100 species of vascular plants. Mannitol is known as a 'compatible solute' because its accumulation does not interfere with normal metabolism. High compatible solute concentrations prevent loss of water or balance salt accumulation; however protection may also occur at concentrations too low for significant osmotic effects. It has been suggested that sugar alcohols, because of their water-like hydroxyl groups, may mimic the structure of water and maintain an artificial sphere of hydration around macromolecules. They have also been postulated as scavengers of activated oxygen species preventing peroxidation of lipids and resulting cell damage. In plants, mannitol comprises a significant portion of the soluble carbohydrates in many species. Mannitol synthesis occurs simultaneously with either sucrose synthesis or with raffinose saccharide synthesis. To date no plants have been found that only produce mannitol. Mannitol is a major photosynthetic product and form of transportable carbohydrate comprising 10 to 60% of the soluble carbohydrates. Additionally, mannitol-producing plants exhibit a high degree of salt tolerance. In higher plants, mannitol biosynthesis occurs via the isomerization of fructose-6-phosphate to mannose-6-phosphate which is in turn converted to mannitol-1-phosphate by the NADPH-dependent mannose-6-phosphate reductase, M6PR. The final step of conversion of mannitol-1-phosphate to mannitol is irreversible. Interestingly, transgenic Arabidopsis plants overexpressing Apium graveolens M6PR were shown to produce mannitol but also a mannitol-derivative: 1-O-β-D-glucopyranosyl-D-mannitol (GPM), one of two constituents of the industrial sweetener isomalt. Incidentally, these transgenic plants were also shown to have increased salt-tolerance without any observed phenotypical defects.

Reaction steps:
1. β-D-fructofuranose 6-phosphate <=> D-mannopyranose 6-phosphate (EC 5.3.1.8; MANNPISOM-RXN)
   enzyme: mannose-6-phosphate isomerase, encoded by Bostr.26959s0201, Bostr.1460s0175
2. D-mannopyranose 6-phosphate + NADPH + H+ => NADP+ + D-mannitol 1-phosphate (EC 1.1.1.224; MANNOSE-6-PHOSPHATE-6-REDUCTASE-RXN)
   enzyme: mannose 6-phosphate reductase, encoded by Bostr.5022s0110
3. H2O + D-mannitol 1-phosphate => phosphate + D-mannitol (EC 3.1.3.22; MANNITOL-1-PHOSPHATASE-RXN)
   no enzyme is linked to this step in the database

Genes (3): Bostr.26959s0201, Bostr.1460s0175, Bostr.5022s0110
